FAD biosynthesis in Opitutus terrae PB90-1

Class: Cofactor biosynthesis. Proteins placed by automatic annotation (unreviewed entries).

Sub-pathway: FAD from FMN
Step 1 of 1: FAD synthase (EC 2.7.7.2); riboflavin kinase (EC 2.7.1.26). Genes: Oter_2818 (B1ZX47)
  FMN + ATP + H(+) = FAD + diphosphate [RHEA:17237]
  riboflavin + ATP = FMN + ADP + H(+) [RHEA:14357]
